Pathway: Protein processing in endoplasmic reticulum - Flavisolibacter ginsenosidimutans
KEGG pathway fgg04141
Organism: Flavisolibacter ginsenosidimutans (Prokaryotes > Bacteria > Bacteroidota > Flavisolibacter)
Genes are placed on KEGG's reference pathway by orthology. The organism may not use every step.
Class: Genetic Information Processing > Folding, sorting and degradation

## Genes
* htpG (FSB75_07370): molecular chaperone HtpG [K04079]
* FSB75_01745: Hsp20/alpha crystallin family protein [K13993]
* FSB75_05045: Hsp20/alpha crystallin family protein [K13993]
* FSB75_10150: Hsp20/alpha crystallin family protein [K13993]
* FSB75_18090: Hsp20/alpha crystallin family protein [K13993]
